Organism: Pseudidiomarina tainanensis. Proteins placed by automatic annotation (unreviewed entries).

Sub-pathway: IMP from 5-formamido-1-(5-phospho-D-ribosyl)imidazole-4-carboxamide
Step 1 of 1: IMP cyclohydrolase (EC 3.5.4.10); phosphoribosylaminoimidazolecarboxamide formyltransferase (EC 2.1.2.3). Genes: purH (SAMN04488070_1405, A0A1I6H3T6), purH (DET45_12818, A0A317PX93)
  IMP + H2O = 5-formamido-1-(5-phospho-D-ribosyl)imidazole-4-carboxamide [RHEA:18445]
  (6R)-10-formyltetrahydrofolate + 5-amino-1-(5-phospho-beta-D-ribosyl)imidazole-4-carboxamide = 5-formamido-1-(5-phospho-D-ribosyl)imidazole-4-carboxamide + (6S)-5,6,7,8-tetrahydrofolate [RHEA:22192]

Sub-pathway: N(1)-(5-phospho-D-ribosyl)glycinamide from 5-phospho-alpha-D-ribose 1-diphosphate
Step 1 of 2: amidophosphoribosyltransferase (EC 2.4.2.14). Genes: purF (SAMN04488070_0977, A0A1I6GMW8), purF (DET45_101208, A0A317QEL0)
  5-phospho-beta-D-ribosylamine + L-glutamate + diphosphate = 5-phospho-alpha-D-ribose 1-diphosphate + L-glutamine + H2O [RHEA:14905]
Step 2 of 2: phosphoribosylamine--glycine ligase (EC 6.3.4.13). Genes: purD (SAMN04488070_1407, A0A1I6H3Y3), purD (DET45_12820, A0A317PVW8)
  5-phospho-beta-D-ribosylamine + glycine + ATP = N(1)-(5-phospho-beta-D-ribosyl)glycinamide + ADP + phosphate + H(+) [RHEA:17453]

Sub-pathway: N(2)-formyl-N(1)-(5-phospho-D-ribosyl)glycinamide from N(1)-(5-phospho-D-ribosyl)glycinamide (10-formyl THF route)
Step 1 of 1: phosphoribosylglycinamide formyltransferase 1 (EC 2.1.2.2). Genes: purN (SAMN04488070_0182, A0A1I6G5B6), purN (DET45_103205, A0A317QB78)
  N(1)-(5-phospho-beta-D-ribosyl)glycinamide + (6R)-10-formyltetrahydrofolate = N(2)-formyl-N(1)-(5-phospho-beta-D-ribosyl)glycinamide + (6S)-5,6,7,8-tetrahydrofolate + H(+) [RHEA:15053]

Sub-pathway: 5-amino-1-(5-phospho-D-ribosyl)imidazole from N(2)-formyl-N(1)-(5-phospho-D-ribosyl)glycinamide
Step 1 of 2: phosphoribosylformylglycinamidine synthase (EC 6.3.5.3). Genes: purL (SAMN04488070_2134, A0A1I6HUT1), purL (DET45_1097, A0A317Q6R1)
  N(2)-formyl-N(1)-(5-phospho-beta-D-ribosyl)glycinamide + L-glutamine + ATP + H2O = 2-formamido-N(1)-(5-O-phospho-beta-D-ribosyl)acetamidine + L-glutamate + ADP + phosphate + H(+) [RHEA:17129]
Step 2 of 2: phosphoribosylformylglycinamidine cyclo-ligase (EC 6.3.3.1). Genes: purM (SAMN04488070_0183, A0A1I6G532), purM (DET45_103204, A0A317QA84)
  2-formamido-N(1)-(5-O-phospho-beta-D-ribosyl)acetamidine + ATP = 5-amino-1-(5-phospho-beta-D-ribosyl)imidazole + ADP + phosphate + H(+) [RHEA:23032]

Sub-pathway: 5-amino-1-(5-phospho-D-ribosyl)imidazole-4-carboxylate from 5-amino-1-(5-phospho-D-ribosyl)imidazole (N5-CAIR route)
Step 1 of 2: 5-(carboxyamino)imidazole ribonucleotide synthase (EC 6.3.4.18). Genes: purK (SAMN04488070_1900, A0A1I6HKY9), purK (DET45_10540, A0A317Q850)
  5-amino-1-(5-phospho-beta-D-ribosyl)imidazole + hydrogencarbonate + ATP = 5-carboxyamino-1-(5-phospho-D-ribosyl)imidazole + ADP + phosphate + 2 H(+) [RHEA:19317]
Step 2 of 2: 5-(carboxyamino)imidazole ribonucleotide mutase (EC 5.4.99.18). Genes: purE (SAMN04488070_1901, A0A1I6HLA4), purE (DET45_10541, A0A317QA10)
  5-carboxyamino-1-(5-phospho-D-ribosyl)imidazole + H(+) = 5-amino-1-(5-phospho-D-ribosyl)imidazole-4-carboxylate [RHEA:13193]

Sub-pathway: 5-amino-1-(5-phospho-D-ribosyl)imidazole-4-carboxamide from 5-amino-1-(5-phospho-D-ribosyl)imidazole-4-carboxylate
Step 1 of 2: phosphoribosylaminoimidazolesuccinocarboxamide synthase (EC 6.3.2.6). Genes: purC (SAMN04488070_0294, A0A1I6G8G4), purC (DET45_10398, A0A317QBD2)
  5-amino-1-(5-phospho-D-ribosyl)imidazole-4-carboxylate + L-aspartate + ATP = (2S)-2-[5-amino-1-(5-phospho-beta-D-ribosyl)imidazole-4-carboxamido]succinate + ADP + phosphate + 2 H(+) [RHEA:22628]
Step 2 of 2: adenylosuccinate lyase (EC 4.3.2.2). Genes: SAMN04488070_0563 (A0A1I6GEI5), DET45_102176 (A0A317QD30)
  N(6)-(1,2-dicarboxyethyl)-AMP = fumarate + AMP [RHEA:16853]
  (2S)-2-[5-amino-1-(5-phospho-beta-D-ribosyl)imidazole-4-carboxamido]succinate = 5-amino-1-(5-phospho-beta-D-ribosyl)imidazole-4-carboxamide + fumarate [RHEA:23920]

Pathway: IMP biosynthesis via de novo pathway (purine metabolism) in Pseudidiomarina tainanensis.
